Organism: Lotus japonicus
Source: MapMan bin assignment (PLAZA 5.0)

Genes assigned to this bin (1):
- LjContig00389g0002281

MapMan bin: Protein homeostasis > autophagy > phagophore expansion > ATG12-ATG5-ATG16 conjugation system > ATG12-conjugation E2 protein (ATG10)
Identifier: 19.3.3.3.4
Parent bin: Protein homeostasis > autophagy > phagophore expansion > ATG12-ATG5-ATG16 conjugation system
